FTL
Organism: Sus scrofa
Protein name: Ferritin light chain (Fragment)

Receptors in cell-cell communication lists:
- SCARA5: listed by ConnectomeDB2025; inferred from the human pair; PMID 32907880